# Suv39h2
Organism: Mus musculus (translated from human by orthology)
Modification: phosphorylation
Evidence: text mining, prediction, high-throughput screens or automatic expansion of pathway diagrams; not curated as such by hand; the effect may be indirect

Proteins and sites reported downstream:
- H2ax: Ser140 [REACH; PMID 25487737, 26500027]